# Vancomycin resistance - Helicobacter bilis
KEGG pathway hbl01502
Organism: Helicobacter bilis (Prokaryotes > Bacteria > Campylobacterota > Helicobacter)
The steps and any description are KEGG's general ones. This genome's genes are matched to them by orthology.
Class: Human Diseases > Drug resistance: antimicrobial

Vancomycin (VCM) is a glycopeptide antibiotic agent that inhibits the synthesis of peptidolgycan in the production of bacterial cell walls. It is active in most Gram-positive bacteria and acts by binding to the D-Ala-D-Ala C-terminus of pentapeptide, thus blocking the addition of subunits to the peptidoglycan backbone. The resistance to VCM was first described among enterococci in the late 1980s in Europe. Subsequently, vancomycin-resistant enteococci (VRE) have been observed in many countries. The genes encoding resistance are carried on plasmids that can tranfer themselves from cell to cell and on tranponsons that can jump from plamids to the chromosome. Up to now, at least six resistance operon types are characterized, namely VanA, VanB, VanC, VanD, VanE and VanG. The VanA and VanB operons are detected on plasmids or in the chromosome, whereas the rest are found in the chromosome. In addition, Streptomyces, which is non-pathogenic, non-glycopeptide-producing actinomycete, also shows high-level resistance to VCM. In Streptomyces, novel genes (vanK and vanJ) are characterized with no counterparts found in the resistance clusters of pathogenic bacteria. The expression of vancomycin resistance pathway is induced by the VanS-VanR two component system, and D-Ala-D-Lac or D-Ala-D-Ser dipsipeptides are formed in place of D-Ala-D-Ala dipeptide. Thus, VCM cannot bind to pentadepsipeptide[D-Lac] or pentadepsipeptide[D-Ser]. The D-Ala-D-Lac variation shows high levels of resistance to VCM, especially in VanA type, wheras the D-Ala-D-Ser variation shows low levels of resistance. The modified pepidoglycan can interact with cross-linking enzymes (PBPs), thus cell wall is successfully formed.

## Genes
- XJ32_04495: D-alanine--D-alanine ligase [K01921; EC 6.3.2.4]
- XJ32_08865: alanine racemase [K01775; EC 5.1.1.1]
- XJ32_05845: UDP-MurNac-pentapeptide presynthetase MurF [K01929; EC 6.3.2.10]
- XJ32_07815: phospho-N-acetylmuramoyl-pentapeptide-transferase [K01000; EC 2.7.8.13]
- XJ32_00875: UDP-diphospho-muramoylpentapeptide beta-N-acetylglucosaminyltransferase [K02563; EC 2.4.1.227]
